RNA biosynthesis > RNA polymerase III-dependent transcription > TFIIIc transcription factor complex > component TFC2/YY1
Marchantia polymorpha, MapMan bin assignment (MapMan store resource 538)

Identifier: 15.4.4.2
Parent bin: RNA biosynthesis > RNA polymerase III-dependent transcription > TFIIIc transcription factor complex

Genes assigned to this bin (1):
- mapoly0095s0037
